# RNA processing > pre-mRNA splicing > U2-type-intron-specific major spliceosome > U4/U6 small nuclear ribonucleoprotein particle (snRNP) > protein factor (PRPF3)

Organism: Lotus japonicus
Source: MapMan bin assignment (PLAZA 5.0)

Genes assigned to this bin (1):
- Lj5g0014436

Identifier: 16.2.1.3.1
Parent bin: RNA processing > pre-mRNA splicing > U2-type-intron-specific major spliceosome > U4/U6 small nuclear ribonucleoprotein particle (snRNP)
